# Selenocompound metabolism - Nitrosomonas sp. AL212
KEGG pathway nit00450
Organism: Nitrosomonas sp. AL212 (Prokaryotes > Bacteria > Betaproteobacteria > Nitrosomonas)
The steps and any description are KEGG's general ones. This genome's genes are matched to them by orthology.
Class: Metabolism > Metabolism of other amino acids

[Reactions]
  L-Selenocysteine => L-Alanine + Hydrogen selenide. L-Selenocysteine + Reduced acceptor <=> Hydrogen selenide + L-Alanine + Acceptor (R03599, EC 4.4.1.16). Catalysed by cysteine desulfurase / selenocysteine lyase: NAL212_2420.
  Selenate => Adenylyl selenate. ATP + Selenate <=> Diphosphate + Adenylyl selenate (R04929, EC 2.7.7.4). Catalysed by bifunctional enzyme CysN/CysC: NAL212_1833; sulfate adenylyltransferase subunit 2: NAL212_1834.
  L-Selenocystathionine => Selenohomocysteine. L-Selenocystathionine + H2O <=> Selenohomocysteine + Ammonia + Pyruvate (R04941, EC 4.4.1.13). Catalysed by cysteine-S-conjugate beta-lyase: NAL212_2291.
  Selenohomocysteine => L-Selenomethionine. Selenohomocysteine + 5-Methyltetrahydropteroyltri-L-glutamate <=> L-Selenomethionine + Tetrahydropteroyltri-L-glutamate (R09365, EC 2.1.1.13, 2.1.1.14). Catalysed by 5-methyltetrahydrofolate--homocysteine methyltransferase: NAL212_0438; 5-methyltetrahydropteroyltriglutamate--homocysteine methyltransferase: NAL212_1609.
  L-Selenomethionine => Selenomethionyl-tRNA(Met). ATP + L-Selenomethionine + tRNA(Met) <=> AMP + Diphosphate + Selenomethionyl-tRNA(Met) (R04773, EC 6.1.1.10). Catalysed by methionyl-tRNA synthetase: NAL212_1084.
  Selenite => Hydrogen selenide. Hydrogen selenide + 3 NADP+ + 3 H2O <=> Selenite + 3 NADPH + 5 H+ (R03596, EC 1.8.1.9). Catalysed by thioredoxin reductase (NADPH): NAL212_2980.
  Methylselenic acid => Methaneselenol. 2 NADPH + 2 H+ + Methylselenic acid <=> 2 NADP+ + 2 H2O + Methaneselenol (R09372, EC 1.8.1.9). Catalysed by thioredoxin reductase (NADPH): NAL212_2980.
